A KEGG organism pathway
Organism: Medicago truncatula (barrel medic) (Eukaryotes > Plants > Eudicots > Pea family)
Derived from the reference map by orthology, which does not show that the pathway is active here.

Reaction sequence 1
1. Pectin => Pectate. Pectin + n H2O <=> n Methanol + Pectate (R02362, EC 3.1.1.11). Catalysed by pectinesterase: 11405415, 11405622, 11406457, 11406458, 11407251, 11407498, 11410524, 11412280, 11413602, 11413863, 11414917, 11415886, 11417090, 11417435, 11417437, 11418401, 11418679, 11421011, 11421037, 11421915, 11422393, 11424461, 11425912, 11426492, 11427397, 11431300, 11433107, 11434543, 11435293, 11437869, 11440079, 11441689, 11441702, 11442846, 11444095, 11445254, 11445926, 11446388, 120575774, 25479538, 25481099, 25483614, 25484751, 25487202, 25488008, 25488084, 25488085, 25488086, 25491630, 25491632, 25491636, 25491850, 25492829, 25494081, 25494082, 25496985, 25498185, 25499549, 25499608, 25499609, 25499610, 25499611, 25501131.
2. Pectate => Digalacturonate. Pectate + H2O <=> Digalacturonate + Pectate (R02360, EC 3.2.1.15). Catalysed by polygalacturonase: 11411658, 11418887, 11423194, 11423776, 11431564, 11436307, 11438271, 11440395, 11441952, 11444164, 11444474, 11445713, 120577097, 25483385, 25489045, 25495857, 25499040, 25500179, 25500203, 25500204, 25500205, 25500206.
3. Digalacturonate => D-Galacturonate. Digalacturonate + H2O <=> 2 D-Galacturonate (R07413, EC 3.2.1.67). Catalysed by galacturan 1,4-alpha-galacturonidase: 11407882, 11422040, 11434881, 25488062, 25490499, 25494084, 25500883.

Reaction sequence 2
1. myo-Inositol => D-Glucuronate. myo-Inositol + Oxygen <=> D-Glucuronate + H2O (R01184, EC 1.13.99.1). Catalysed by inositol oxygenase: 11413679, 25500368.
2. D-Glucuronate <=> D-Glucuronate 1-phosphate. ATP + D-Glucuronate <=> ADP + D-Glucuronate 1-phosphate (R01476, EC 2.7.1.43). Catalysed by glucuronokinase: 25495112.
3. D-Glucuronate 1-phosphate <=> UDP-glucuronate. UTP + D-Glucuronate 1-phosphate <=> Diphosphate + UDP-glucuronate (R01381, EC 2.7.7.64). Catalysed by UDP-sugar pyrophosphorylase: 25489712.

Further reactions
UDP-glucose <=> UDP-glucuronate. UDP-glucose + H2O + 2 NAD+ <=> UDP-glucuronate + 2 NADH + 2 H+ (R00286, EC 1.1.1.22). Catalysed by UDPglucose 6-dehydrogenase: 11415271, 11416106, 11440905, 25493872.
D-Glucuronate <=> L-Gulonate. L-Gulonate + NADP+ <=> D-Glucuronate + NADPH + H+ (R01481, EC 1.1.1.2). Catalysed by alcohol dehydrogenase (NADP+): 11407540, 11411585, 11419261, 11428103, 25498586, 25501526, 25501528.
Xylitol <=> D-Xylulose. Xylitol + NAD+ <=> D-Xylulose + NADH + H+ (R01896, EC 1.1.1.14). Catalysed by L-iditol 2-dehydrogenase: 25497272.
D-Xylulose <=> D-Xylulose 5-phosphate. ATP + D-Xylulose <=> ADP + D-Xylulose 5-phosphate (R01639, EC 2.7.1.17). Catalysed by xylulokinase: 11428874.
D-Glucose 1-phosphate => UDP-glucose. UTP + D-Glucose 1-phosphate <=> Diphosphate + UDP-glucose (R00289, EC 2.7.7.64, 2.7.7.9). Catalysed by UTP--glucose-1-phosphate uridylyltransferase: 11405188, 11414320, 11442099; UDP-sugar pyrophosphorylase: 25489712.
D-Xylose <=> D-Xylulose (R01432, EC 5.3.1.5). Catalysed by xylose isomerase: 11445818.
Pectate => D-Galacturonate. Pectate + H2O <=> D-Galacturonate + Pectate (R01982, EC 3.2.1.15, 3.2.1.67). Catalysed by polygalacturonase: 11411658, 11418887, 11423194, 11423776, 11431564, 11436307, 11438271, 11440395, 11441952, 11444164, 11444474, 11445713, 120577097, 25483385, 25489045, 25495857, 25499040, 25500179, 25500203, 25500204, 25500205, 25500206; galacturan 1,4-alpha-galacturonidase: 11407882, 11422040, 11434881, 25488062, 25490499, 25494084, 25500883.
Pectate => 4-(4-Deoxy-alpha-D-gluc-4-enuronosyl)-D-galacturonate. Pectate <=> 4-(4-Deoxy-alpha-D-gluc-4-enuronosyl)-D-galacturonate + Pectate (R02361, EC 4.2.2.2). Catalysed by pectate lyase: 11405853, 11406962, 11408285, 11408643, 11408829, 11409358, 11409719, 11409720, 11410645, 11411484, 11413286, 11413513, 11415726, 11416043, 11417956, 11426383, 11427725, 11438708, 11439569, 11446795, 120580527, 25483116, 25483947, 25484083, 25485548, 25485739, 25486210, 25489517, 25495277, 25499338, 25502784.
D-Ribulose 5-phosphate <=> D-Xylulose 5-phosphate (R01529, EC 5.1.3.1). Catalysed by ribulose-phosphate 3-epimerase: 25490535, 25493830, 25497874.
D-Ribulose <=> D-Ribulose 5-phosphate. ATP + D-Ribulose <=> ADP + D-Ribulose 5-phosphate (R01526, EC 2.7.1.47). Catalysed by D-ribulokinase: 11440770; D-ribulokinase: 11444339.

The pathway described above: Pentose and glucuronate interconversions - Medicago truncatula (barrel medic)
KEGG pathway mtr00040
Class: Metabolism > Carbohydrate metabolism

Modules complete in this genome
Pectin degradation (M00081)
UDP-GlcA biosynthesis, myo-inositol => GlcA => UDP-GlcA (M00994)
